Organism: Phyllostachys heterocycla
Source: PlantRegMap (part 2 of 4)
Method: promoter scan with the factor's binding motif, no further support

Genes with the motif in their promoter, continued:
PH01000614G0350 PH01003658G0150 PH01000724G0090 PH01000243G0160 PH01000461G0070 PH01000005G3210 PH01004200G0130 PH01000117G1210 PH01000629G0380 PH01001895G0140 PH01000204G0350 PH01001265G0020 PH01003881G0060 PH01001792G0060 PH01000260G0020 PH01000412G0240 PH01000036G0320 PH01002885G0210 PH01006392G0040 PH01001070G0070 PH01001046G0270 PH01002954G0120 PH01000566G0290 PH01001627G0400 PH01001446G0210
PH01000108G1240 PH01000250G0010 PH01002354G0130 PH01000070G1710 PH01001750G0100 PH01001066G0470 PH01002507G0180 PH01000069G1130 PH01000268G0210 PH01004121G0010 PH01000439G0610 PH01000467G0640 PH01000169G0870 PH01001802G0120 PH01001318G0370 PH01002495G0310 PH01000237G0810 PH01000693G0360 PH01002498G0230 PH01002278G0240 PH01000165G0160 PH01002983G0240 PH01000763G0060 PH01000395G0360 PH01002130G0160
PH01000203G1150 PH01000525G0630 PH01003687G0140 PH01002959G0130 PH01002537G0190 PH01000850G0270 PH01000993G0320 PH01004100G0190 PH01001776G0230 PH01000226G0630 PH01001043G0260 PH01000006G2400 PH01002207G0260 PH01004211G0150 PH01000002G1570 PH01000779G0720 PH01000004G0980 PH01002036G0280 PH01001297G0380 PH01000002G0430 PH01000436G0750 PH01000636G0110 PH01001539G0260 PH01002904G0190 PH01003124G0210
PH01000405G0010 PH01001239G0590 PH01000356G0660 PH01003628G0120 PH01000221G0460 PH01009224G0020 PH01000104G1000 PH01000788G0340 PH01000947G0590 PH01001811G0140 PH01003366G0140 PH01000141G0810 PH01002135G0300 PH01000399G0290 PH01000303G0990 PH01000323G0570 PH01000679G0760 PH01001169G0670 PH01000008G1030 PH01000365G0830 PH01000719G0620 PH01000078G0860 PH01019743G0010 PH01002871G0160 PH01000461G0290
PH01001968G0340 PH01001567G0330 PH01000073G1000 PH01000004G3200 PH01000312G0800 PH01000277G0430 PH01000788G0540 PH01003854G0140 PH01000181G0090 PH01000010G0780 PH01001119G0330 PH01001097G0170 PH01004122G0140 PH01000348G0970 PH01000599G0590 PH01000713G0790 PH01000054G0960 PH01000194G0730 PH01001456G0180 PH01000125G1160 PH01002329G0200 PH01007660G0010 PH01003679G0080 PH01000866G0080 PH01003807G0010
PH01003120G0050 PH01000015G2420 PH01002373G0130 PH01000165G0970 PH01000458G0530 PH01003629G0020 PH01000357G0030 PH01001160G0380 PH01001557G0370 PH01005763G0020 PH01002335G0200 PH01003724G0040 PH01000417G0150 PH01001439G0140 PH01000084G1770 PH01000087G1370 PH01000707G0640 PH01000912G0640 PH01001314G0550 PH01001988G0200 PH01000108G1000 PH01000311G1090 PH01006860G0040 PH01000897G0270 PH01004131G0150
PH01000937G0190 PH01000986G0500 PH01000759G0680 PH01277862G0010 PH01001913G0350 PH01000535G0510 PH01000665G0440 PH01000011G2110 PH01000169G0880 PH01001777G0280 PH01000101G1180 PH01000041G0060 PH01001910G0100 PH01000568G0640 PH01001400G0020 PH01000276G1330 PH01002274G0070 PH01001468G0080 PH01002506G0290 PH01001545G0250 PH01002440G0180 PH01000091G1070 PH01000072G1090 PH01000014G0130 PH01001917G0180
PH01001186G0080 PH01001592G0360 PH01000152G1500 PH01002593G0110 PH01000087G1380 PH01000369G0160 PH01000157G1560 PH01000496G0690 PH01000531G0210 PH01001370G0510 PH01000518G0660 PH01000019G0530 PH01001459G0190 PH01001120G0290 PH01000367G0260 PH01001088G0490 PH01001516G0020 PH01000302G1000 PH01001634G0360 PH01000533G0830 PH01000173G1030 PH01002466G0230 PH01003209G0150 PH01000077G1110 PH01000019G1930
PH01000528G0010 PH01002860G0170 PH01002082G0100 PH01000302G0910 PH01000303G0160 PH01000622G0790 PH01000613G0600 PH01001603G0400 PH01004739G0010 PH01000017G1220 PH01005449G0020 PH01001369G0130 PH01003477G0120 PH01002725G0230 PH01001543G0160 PH01000991G0370 PH01004833G0140 PH01000083G0510 PH01000035G0110 PH01000875G0640 PH01001577G0460 PH01000444G0440 PH01000170G1070 PH01004356G0190 PH01000017G1130
PH01002845G0030 PH01004906G0060 PH01000014G0470 PH01000416G1060 PH01027777G0010 PH01002711G0230 PH01001194G0040 PH01001463G0100 PH01000490G0700 PH01000014G0610 PH01001756G0400 PH01000364G1140 PH01000136G1370 PH01002490G0060 PH01002419G0150 PH01001102G0050 PH01003034G0090 PH01002087G0060 PH01001410G0300 PH01001045G0070 PH01000071G0980 PH01005053G0070 PH01001235G0110 PH01002166G0130 PH01001969G0110
PH01005071G0020 PH01000391G0370 PH01002755G0080 PH01000000G2240 PH01000514G0330 PH01000327G0570 PH01001525G0110 PH01000298G0850 PH01003044G0080 PH01000438G0460 PH01002181G0040 PH01000554G0550 PH01000644G0700 PH01000215G0710 PH01000649G0100 PH01003332G0180 PH01002900G0080 PH01000915G0570 PH01001230G0370 PH01000371G0670 PH01001898G0030 PH01000115G1320 PH01015639G0010 PH01004833G0020 PH01004571G0100
PH01005187G0090 PH01003457G0110 PH01000539G0630 PH01000465G0520 PH01000041G1980 PH01000216G0750 PH01000357G0230 PH01002950G0020 PH01003465G0120 PH01000332G0300 PH01000040G0670 PH01000234G1250 PH01000087G1010 PH01000582G0630 PH01000881G0350 PH01000190G1380 PH01000801G0630 PH01002719G0170 PH01000160G0960 PH01000427G0740 PH01000005G2340 PH01000364G0570 PH01001641G0280 PH01001152G0430 PH01000553G0300
PH01001943G0330 PH01004383G0060 PH01000448G0110 PH01000048G0570 PH01000418G0010 PH01000845G0230 PH01000309G0900 PH01000356G0120 PH01000803G0380 PH01004618G0130 PH01000006G2220 PH01000589G0750 PH01001260G0230 PH01001028G0230 PH01000291G0500 PH01000017G0270 PH01004459G0050 PH01010620G0010 PH01000106G0760 PH01000462G0390 PH01016513G0010 PH01000598G0290 PH01000109G1220 PH01000299G0810 PH01004403G0090
PH01000932G0770 PH01000622G0630 PH01000461G0780 PH01003114G0080 PH01001305G0460 PH01001461G0400 PH01003645G0140 PH01001005G0700 PH01000169G0460 PH01005331G0090 PH01000244G0890 PH01000551G0800 PH01002609G0030 PH01000158G0880 PH01000211G0790 PH01000907G0170 PH01006816G0010 PH01000679G0170 PH01000337G0750 PH01003817G0120 PH01001770G0010 PH01001406G0370 PH01000994G0680 PH01001287G0120 PH01000110G1120
PH01004933G0090 PH01004761G0040 PH01000015G1490 PH01000090G1280 PH01000618G0330 PH01001542G0170 PH01001140G0500 PH01000263G0670 PH01000018G1060 PH01000215G0810 PH01000538G0420 PH01002045G0040 PH01000114G0010 PH01000806G0400 PH01000668G0350 PH01001099G0110 PH01002166G0290 PH01001857G0360 PH01001683G0330 PH01001798G0230 PH01001110G0330 PH01001237G0100 PH01002048G0180 PH01000582G0700 PH01000693G0620
PH01000310G0500 PH01000810G0670 PH01000007G2380 PH01000122G1000 PH01000040G1920 PH01001337G0370 PH01000783G0370 PH01001291G0390 PH01000674G0550 PH01001132G0150 PH01001206G0010 PH01000818G0140 PH01002063G0180 PH01000067G0690 PH01001668G0080 PH01005290G0040 PH01001565G0340 PH01003571G0060 PH01003218G0110 PH01000090G0720 PH01000086G1120 PH01002435G0250 PH01003008G0180 PH01000003G3800 PH01000220G0570
PH01000790G0120 PH01002968G0190 PH01000101G0940 PH01000243G0600 PH01003615G0110 PH01003000G0020 PH01001374G0490 PH01001233G0040 PH01005448G0030 PH01001925G0330 PH01001714G0230 PH01001575G0290 PH01000063G1970 PH01000953G0490 PH01001544G0040 PH01002718G0100 PH01000366G0500 PH01006475G0010 PH01004369G0010 PH01001896G0330 PH01000024G1270 PH01003182G0180 PH01000262G0940 PH01000255G0610 PH01002407G0140
PH01001016G0100 PH01000089G1410 PH01001065G0270 PH01001115G0420 PH01000537G0870 PH01000551G0750 PH01001107G0320 PH01000062G1720 PH01000021G2370 PH01000110G0290 PH01000556G0940 PH01000130G1150 PH01000053G1640 PH01000086G1560 PH01000720G0570 PH01002310G0190 PH01001176G0510 PH01001257G0110 PH01002124G0100 PH01000602G0590 PH01001554G0110 PH01001382G0180 PH01000451G0780 PH01001169G0510 PH01025784G0010
PH01000103G0970 PH01000710G0650 PH01001181G0080 PH01002605G0130 PH01000466G0450 PH01001722G0290 PH01000332G1180 PH01000353G0880 PH01000164G0630 PH01000133G1620 PH01001441G0320 PH01003599G0030 PH01000259G0470 PH01007848G0020 PH01000357G0160 PH01002512G0020 PH01004336G0130 PH01000156G1190 PH01000129G0140 PH01000164G0260 PH01000078G1440 PH01000394G0800 PH01000759G0160 PH01000632G0250 PH01000355G0930
PH01000617G0240 PH01001911G0060 PH01001618G0170 PH01001047G0120 PH01003509G0080 PH01001199G0120 PH01000291G0950 PH01002343G0250 PH01000627G0100 PH01000148G0230 PH01004341G0170 PH01000629G0590 PH01000062G1450 PH01000654G0610 PH01000113G0020 PH01003535G0180 PH01001339G0410 PH01000314G0700 PH01003146G0190 PH01002946G0050 PH01002773G0140 PH01004983G0050 PH01000440G0730 PH01000048G0630 PH01000002G0760
PH01000526G0100 PH01000832G0430 PH01001033G0080 PH01001807G0260 PH01000075G1830 PH01001470G0060 PH01000235G0970 PH01000614G0650 PH01000192G1330 PH01001920G0120 PH01000978G0580 PH01001477G0260 PH01000033G2130 PH01006350G0060 PH01000802G0390 PH01004868G0120 PH01003879G0070 PH01000004G0040 PH01001908G0090 PH01000513G0690 PH01000073G1930 PH01000188G0670 PH01000796G0220 PH01000773G0580 PH01000098G0690
PH01000828G0130 PH01000127G0300 PH01000054G0400 PH01001798G0020 PH01001155G0110 PH01000069G1790 PH01000742G0480 PH01000174G0100 PH01000361G0630 PH01002217G0270 PH01001320G0420 PH01000238G0560 PH01001044G0070 PH01001233G0100 PH01001470G0190 PH01000044G1810 PH01000827G0180 PH01005137G0020 PH01000347G0200 PH01000577G0520 PH01000093G0340 PH01000432G0460 PH01002662G0130 PH01000657G0310 PH01003565G0070
PH01003184G0060 PH01001318G0180 PH01000457G0620 PH01002587G0110 PH01000969G0330 PH01003277G0140 PH01000082G0090 PH01005187G0040 PH01001366G0270 PH01103680G0010 PH01005035G0040 PH01000392G0490 PH01001939G0030 PH01002923G0150 PH01001748G0130 PH01000166G0700 PH01000838G0390 PH01000159G0330 PH01002444G0270 PH01001615G0350 PH01003120G0170 PH01000197G1460 PH01000174G1100 PH01000431G0230 PH01000208G0890
PH01000202G0810 PH01000291G1050 PH01000262G0700 PH01001832G0330 PH01001902G0320 PH01001074G0430 PH01002753G0060 PH01001066G0250 PH01002756G0180 PH01001805G0490 PH01001418G0300 PH01000041G0310 PH01001741G0220 PH01000457G0280 PH01001189G0340 PH01000315G0720 PH01000876G0080 PH01003530G0070 PH01000517G0290 PH01001900G0270 PH01000514G0400 PH01001577G0380 PH01002072G0150 PH01001683G0230 PH01001361G0310
PH01000043G0510 PH01000437G0930 PH01000715G0200 PH01000019G0150 PH01000192G1410 PH01002392G0110 PH01032478G0010 PH01000757G0430 PH01001075G0140 PH01000299G0460 PH01000303G1080 PH01000844G0440 PH01000570G0480 PH01002310G0060 PH01005896G0050 PH01000128G0410 PH01003100G0090 PH01002755G0200 PH01000899G0270 PH01000066G0020 PH01001814G0070 PH01001884G0090 PH01000025G2240 PH01000145G0840 PH01001213G0550
PH01000791G0590 PH01000092G0520 PH01000883G0280 PH01002844G0070 PH01005948G0070 PH01000480G0400 PH01000915G0190 PH01001686G0260 PH01000047G1530 PH01002239G0180 PH01000898G0210 PH01002522G0180 PH01000887G0620 PH01000287G0340 PH01003499G0090 PH01004797G0010 PH01002899G0100 PH01000376G0960 PH01001465G0240 PH01000363G0370 PH01001691G0240 PH01000258G0910 PH01000019G0220 PH01004721G0070 PH01000045G1340
PH01000556G1000 PH01000441G0550 PH01000355G0940 PH01003083G0080 PH01000083G1520 PH01000141G0120 PH01004297G0090 PH01000382G0560 PH01003083G0110 PH01000130G0880 PH01000089G1620 PH01003547G0120 PH01004629G0120 PH01001930G0020 PH01003501G0100 PH01001090G0620 PH01003028G0260 PH01001600G0220 PH01001125G0430 PH01001962G0270 PH01004090G0110 PH01045770G0010 PH01000955G0520 PH01000053G2220 PH01000343G0420
PH01000316G0940 PH01000960G0040 PH01002771G0280 PH01001527G0270 PH01000992G0400 PH01003247G0040 PH01000928G0230 PH01000866G0120 PH01003685G0220 PH01001321G0360 PH01000915G0450 PH01000303G0240 PH01000124G1110 PH01000594G0730 PH01002647G0020 PH01002963G0090 PH01002002G0340 PH01001803G0140 PH01000047G1080 PH01000515G0330 PH01001030G0470 PH01001183G0150 PH01000175G0990 PH01000045G1480 PH01000192G0690
PH01000421G0650 PH01002330G0330 PH01000630G0250 PH01002535G0030 PH01148793G0010 PH01000731G0480 PH01002431G0280 PH01001131G0620 PH01001658G0200 PH01003695G0010 PH01002132G0230 PH01000706G0340 PH01002763G0080 PH01000393G0060 PH01001674G0260 PH01000124G0260 PH01000059G1970 PH01000380G0320 PH01000026G2380 PH01003270G0090 PH01000532G0540 PH01000044G0160 PH01004401G0170 PH01001083G0430 PH01000183G0330
PH01000216G0610 PH01000004G4080 PH01000866G0030 PH01000109G0730 PH01000374G0150 PH01003186G0170 PH01000077G1630 PH01000581G0780 PH01000096G1150 PH01000491G0460 PH01000496G0950 PH01000374G0210 PH01002908G0200 PH01003106G0080 PH01000043G1440 PH01000233G0480 PH01000113G1420 PH01004602G0140 PH01002689G0060 PH01000161G0070 PH01003746G0070 PH01000836G0100 PH01001006G0170 PH01004757G0100 PH01003129G0180
PH01001063G0110 PH01001650G0300 PH01006058G0030 PH01000139G0840 PH01001703G0350 PH01004512G0070 PH01002853G0150 PH01002351G0200 PH01001375G0450 PH01002245G0280 PH01001425G0190 PH01000052G0250 PH01000039G0390 PH01001149G0520 PH01003276G0050 PH01000293G0740 PH01000131G0440 PH01006335G0020 PH01000256G0990 PH01006143G0040 PH01000978G0400 PH01001570G0270 PH01000384G0460 PH01002789G0220 PH01001868G0130
PH01000606G0570 PH01003071G0200 PH01000355G0970 PH01000150G1070 PH01005803G0010 PH01001315G0360 PH01002853G0160 PH01000383G0470 PH01000211G0240 PH01000138G0550 PH01000379G0790 PH01000269G0880 PH01004196G0020 PH01001146G0480 PH01000169G0330 PH01002317G0220 PH01000083G0280 PH01001206G0580 PH01000450G0890 PH01000322G0910 PH01006302G0040 PH01003175G0130 PH01002609G0020 PH01002172G0160 PH01000773G0010
PH01005830G0010 PH01000093G0180 PH01000055G1160 PH01000304G0350 PH01000298G0820 PH01002766G0170 PH01000907G0600 PH01004247G0080 PH01003063G0040 PH01002528G0290 PH01002373G0030 PH01000186G1150 PH01001780G0460 PH01000901G0390 PH01000625G0190 PH01000619G0080 PH01000277G1000 PH01000781G0730 PH01002076G0230 PH01001034G0040 PH01000910G0450 PH01000767G0680 PH01003454G0070 PH01001618G0230 PH01002691G0060
PH01004060G0130 PH01003223G0230 PH01002905G0070 PH01000276G0610 PH01001655G0240 PH01000466G0340 PH01000302G0510 PH01002367G0070 PH01002178G0200 PH01000484G0350 PH01000511G0220 PH01003138G0110 PH01001262G0550 PH01000724G0850 PH01002743G0130 PH01004835G0050 PH01000301G0880 PH01001052G0650 PH01000190G1320 PH01000220G1000 PH01000010G2530 PH01000900G0290 PH01000329G0030 PH01000516G0700 PH01001653G0210
PH01000098G1340 PH01000549G0010 PH01000859G0330 PH01001573G0200 PH01000311G1080 PH01000318G0580 PH01003030G0120 PH01004134G0130 PH01001167G0120 PH01000165G1070 PH01001177G0680 PH01004931G0090 PH01000358G0180 PH01001827G0220 PH01003465G0070 PH01003017G0090 PH01000884G0270 PH01001227G0460 PH01000396G0160 PH01002950G0150 PH01001601G0060 PH01000521G0030 PH01000723G0020 PH01000041G0380 PH01000855G0030
PH01000612G0250 PH01007809G0010 PH01000710G0850 PH01017692G0010 PH01000174G0220 PH01000178G1220 PH01001484G0280 PH01000640G0680 PH01000025G2130 PH01000862G0270 PH01002237G0260 PH01000086G1530 PH01001298G0150 PH01000620G0480 PH01000653G0700 PH01001266G0430 PH01000489G0340 PH01001297G0530 PH01004136G0030 PH01001609G0120 PH01000010G0770 PH01003648G0100 PH01001441G0020 PH01001785G0160 PH01000028G2150
PH01000211G0150 PH01000437G0820 PH01001799G0080 PH01000061G1390 PH01000536G0830 PH01001766G0240 PH01000258G0190 PH01002303G0100 PH01001742G0110 PH01000577G0140 PH01004282G0130 PH01000035G1800 PH01000029G1950 PH01000178G0580 PH01000157G1340 PH01003957G0030 PH01004943G0040 PH01000991G0700 PH01000271G0830 PH01002041G0130 PH01000096G1020 PH01005499G0080 PH01000107G1420 PH01000695G0540 PH01002339G0020
PH01001491G0170 PH01000305G0700 PH01003373G0060 PH01004678G0090 PH01001068G0240 PH01000738G0520 PH01001443G0490 PH01001159G0170 PH01000642G0600 PH01001580G0080 PH01000312G0210 PH01007294G0010 PH01000906G0170 PH01001658G0220 PH01000320G0990 PH01001984G0300 PH01001681G0010 PH01000449G0750 PH01000155G0900 PH01001465G0060 PH01003758G0050 PH01003330G0100 PH01001199G0110 PH01000194G1030 PH01000613G0750
PH01001748G0210 PH01000309G0680 PH01003166G0160 PH01001410G0190 PH01002462G0090 PH01001188G0360 PH01000885G0550 PH01000015G1320 PH01003051G0090 PH01000114G0180 PH01002568G0190 PH01000781G0890 PH01000309G0940 PH01002851G0170 PH01000183G0940 PH01001283G0080 PH01000086G0760 PH01002767G0210 PH01003836G0090 PH01007173G0020 PH01000490G0360 PH01000002G3170 PH01001907G0090 PH01002370G0230 PH01001269G0160
PH01000746G0310 PH01004134G0090 PH01000490G0040 PH01000177G1350 PH01003114G0090 PH01000000G4530 PH01000794G0210 PH01000507G0160 PH01000435G0090 PH01004441G0080 PH01004098G0130 PH01000019G1700 PH01000704G0450 PH01051075G0010 PH01002950G0300 PH01000287G1210 PH01007678G0020 PH01001169G0230 PH01000346G0200 PH01001922G0100 PH01003214G0170 PH01000023G2660 PH01001405G0090 PH01001009G0710 PH01000438G0420
PH01000296G1060 PH01000015G1630 PH01001797G0320 PH01000316G0160 PH01000451G0380 PH01001032G0100 PH01000977G0660 PH01001542G0200 PH01000516G0110 PH01000014G0030 PH01000546G0950 PH01007750G0010 PH01000367G0270 PH01001005G0300 PH01000218G1110 PH01000220G1120 PH01001622G0290 PH01000000G2180 PH01000311G1320 PH01000549G0160 PH01001236G0210 PH01002412G0260 PH01000081G0220 PH01004076G0080 PH01001459G0360
PH01001738G0010 PH01000933G0250 PH01136138G0010 PH01007300G0010 PH01001681G0160 PH01003506G0060 PH01000243G0550 PH01002057G0320 PH01000008G2100 PH01001401G0190 PH01002164G0120 PH01000111G1430 PH01000783G0270 PH01001191G0400 PH01006076G0030 PH01000312G0700 PH01003154G0100 PH01036409G0010 PH01001738G0330 PH01000707G0460 PH01003168G0050 PH01001988G0250 PH01000713G0320 PH01001760G0260 PH01001221G0280
PH01001548G0260 PH01008466G0020 PH01002035G0320 PH01002250G0250 PH01000418G0440 PH01003768G0040 PH01004134G0010 PH01000133G1490 PH01000090G0390 PH01000116G0910 PH01001965G0390 PH01000279G0930 PH01003393G0080 PH01002728G0100 PH01000013G0550 PH01000394G0680 PH01000018G0850 PH01000820G0540 PH01000770G0540 PH01002580G0030 PH01003517G0060 PH01000235G0950 PH01000537G0430 PH01000530G0360 PH01000035G0640
PH01000017G2400 PH01000325G0510 PH01000220G0350 PH01001170G0460 PH01005970G0060 PH01003684G0040 PH01000660G0670 PH01001003G0370 PH01000471G0080 PH01000302G0810 PH01000010G1070 PH01000268G0820 PH01001338G0010 PH01000025G0840 PH01001975G0240 PH01000277G0530 PH01002889G0070 PH01000145G1150 PH01001453G0080 PH01001169G0490 PH01001348G0600 PH01000102G0640 PH01001302G0370 PH01003144G0060 PH01000622G0680
PH01000162G0820 PH01000947G0130 PH01000020G2220 PH01000225G0520 PH01003089G0010 PH01000585G0370 PH01000707G0870 PH01000797G0240 PH01001548G0270 PH01000108G0430 PH01001784G0340 PH01000384G0870 PH01000121G1090 PH01000598G0070 PH01000000G2190 PH01004020G0010 PH01000078G1460 PH01001181G0020 PH01000867G0210 PH01000255G0720 PH01000120G0050 PH01000276G1340 PH01000000G7400 PH01001873G0020 PH01000056G1500
PH01000619G0130 PH01000280G1090 PH01000262G0450 PH01001588G0450 PH01000353G0570 PH01006194G0010 PH01000788G0220 PH01000316G0030 PH01000109G0570 PH01001634G0140 PH01001610G0110 PH01000309G0360 PH01000718G0180 PH01000397G0060 PH01000681G0300 PH01003190G0090 PH01000074G1210 PH01000262G0230 PH01004328G0130 PH01000260G0940 PH01000116G1270 PH01002653G0340 PH01000286G0640 PH01000548G0080 PH01000756G0450
PH01002396G0120 PH01000178G1300 PH01000673G0630 PH01002253G0130 PH01000056G0750 PH01000556G0420 PH01000126G0810 PH01000015G2020 PH01002719G0190 PH01001902G0310 PH01000042G1290 PH01000583G0440 PH01000145G0560 PH01000000G6090 PH01000393G0130 PH01000478G0920 PH01000271G0180 PH01005035G0010 PH01001473G0140 PH01000076G0630 PH01003043G0010 PH01001549G0080 PH01000364G0750 PH01001295G0450 PH01004507G0090
PH01001196G0210 PH01002692G0240 PH01003726G0110 PH01000502G0110 PH01000690G0740 PH01000202G1080 PH01001262G0160 PH01000483G0330 PH01004604G0090 PH01001892G0060 PH01005309G0010 PH01000571G0810 PH01020658G0010 PH01000817G0500 PH01001946G0210 PH01000943G0140 PH01000826G0720 PH01001174G0080 PH01001273G0010 PH01000088G1130 PH01002482G0220 PH01001183G0280 PH01001937G0030 PH01000145G0060 PH01000966G0270
PH01000024G0940 PH01000420G0650 PH01000822G0360 PH01000664G0200 PH01002945G0240 PH01001549G0490 PH01003111G0200 PH01001785G0080 PH01000560G0550 PH01004122G0150 PH01000370G1160 PH01004181G0010 PH01002681G0220 PH01001592G0390 PH01003268G0240 PH01000019G2200 PH01001638G0260 PH01002181G0050 PH01000411G0240 PH01000196G0930 PH01002276G0270 PH01000293G0490 PH01001737G0080 PH01000448G0060 PH01001314G0350
PH01000251G1270 PH01001083G0520 PH01003968G0120 PH01000844G0150 PH01001487G0410 PH01000104G1410 PH01000289G0740 PH01001577G0310 PH01000612G0240 PH01003955G0060 PH01000946G0400 PH01000303G0100 PH01002513G0100 PH01000584G0610 PH01001835G0310 PH01002541G0040 PH01001244G0450 PH01000815G0650 PH01006286G0010 PH01001221G0510 PH01000802G0090 PH01002175G0240 PH01000921G0360 PH01002648G0300 PH01001115G0410
PH01000890G0760 PH01000975G0340 PH01006064G0040 PH01000969G0310 PH01000668G0620 PH01000371G0250 PH01000235G0890 PH01000751G0390 PH01000743G0080 PH01005698G0020 PH01001618G0220 PH01004763G0040 PH01001260G0430 PH01000011G0270 PH01002142G0100 PH01001865G0090 PH01000158G1430 PH01002563G0120 PH01000202G0830 PH01000375G0320 PH01002905G0180 PH01001970G0300 PH01000511G0500 PH01000287G0520 PH01001546G0250
PH01000710G0100 PH01000183G0180 PH01001359G0160 PH01002161G0290 PH01002736G0180 PH01001646G0080 PH01002403G0250 PH01002397G0300 PH01000339G0320 PH01001592G0130 PH01000128G0090 PH01000969G0090 PH01000906G0590 PH01001626G0120 PH01003576G0150 PH01000024G2430 PH01001034G0260 PH01001556G0050 PH01000026G0020 PH01000049G0180 PH01001620G0180 PH01005783G0090 PH01003599G0040 PH01000257G0700 PH01001501G0370
PH01000965G0470 PH01000604G0280 PH01000125G0720 PH01002636G0210 PH01000086G1780 PH01002362G0210 PH01000005G0510 PH01000323G0270 PH01000063G1950 PH01000940G0480 PH01000608G0120 PH01007116G0020 PH01000966G0360 PH01000840G0610 PH01000258G0710 PH01000538G0890 PH01000343G0330 PH01004866G0070 PH01001446G0540 PH01000049G0190 PH01000036G0350 PH01000112G0530 PH01000554G0650 PH01000666G0700 PH01000301G0690
PH01000095G1560 PH01001930G0060 PH01001550G0050 PH01005310G0020 PH01000328G0500 PH01001491G0310 PH01003916G0020 PH01002944G0020 PH01000071G0710 PH01001660G0380 PH01004036G0180 PH01000570G0730 PH01000811G0680 PH01000007G1740 PH01001239G0360 PH01003905G0080 PH01002392G0200 PH01000092G1660 PH01001490G0240 PH01005507G0010 PH01000042G2020 PH01000276G1190 PH01000058G1600 PH01000235G0540 PH01000117G0520
PH01000068G1390 PH01002053G0060 PH01000597G0720 PH01000972G0490 PH01000288G0110 PH01002350G0160 PH01001758G0090 PH01000015G0560 PH01000069G1060 PH01001214G0510 PH01001674G0080 PH01000060G0860 PH01001524G0030 PH01000086G1000 PH01000761G0690 PH01000339G0820 PH01000044G1520 PH01000562G0860 PH01000090G0500 PH01000104G0620 PH01003851G0060 PH01000579G0090 PH01000076G0800 PH01000794G0500 PH01001448G0340
PH01000773G0150 PH01001125G0050 PH01000923G0230 PH01000926G0410 PH01000110G1100 PH01000185G0120 PH01001171G0230 PH01002561G0170 PH01005453G0030 PH01005704G0040 PH01000348G0920 PH01000326G0490 PH01001227G0390 PH01000980G0540 PH01001406G0410 PH01000157G0390 PH01000005G3610 PH01000353G0900 PH01000992G0190 PH01000393G0380 PH01000994G0020 PH01102905G0010 PH01003384G0160 PH01000999G0480 PH01000353G0820
PH01000794G0540 PH01001866G0310 PH01002767G0080 PH01000035G0620 PH01000280G0260 PH01000356G0990 PH01001162G0160 PH01004270G0150 PH01000183G0640 PH01001675G0220 PH01000063G0560 PH01002141G0350 PH01000263G0680 PH01001959G0390 PH01002616G0140 PH01000059G1950 PH01000136G0290 PH01004984G0010 PH01000436G0290 PH01002204G0030 PH01001339G0550 PH01000015G1390 PH01001978G0170 PH01000277G1020 PH01001646G0220
PH01000001G0800 PH01002743G0140 PH01000040G2100 PH01003233G0110 PH01003734G0050 PH01008646G0020 PH01002058G0090 PH01004396G0040 PH01000039G1370 PH01000215G1040 PH01000039G0720 PH01002336G0310 PH01000203G0610 PH01004704G0110 PH01001497G0450 PH01000173G1130 PH01000970G0090 PH01000100G1500 PH01000085G0840 PH01001678G0250 PH01000067G1510 PH01001010G0020 PH01000068G1650 PH01002973G0120 PH01000445G0850
PH01003174G0130 PH01000170G1330 PH01000165G0290 PH01000272G0400 PH01000130G1090 PH01000014G1190 PH01000841G0060 PH01001527G0020 PH01001135G0280 PH01001860G0210 PH01001277G0290 PH01001870G0070 PH01000210G0760 PH01003295G0070 PH01000011G1960 PH01000685G0570 PH01001541G0130 PH01000374G0830 PH01000927G0530 PH01000120G1370 PH01000284G0670 PH01003189G0030 PH01000626G0430 PH01001655G0450 PH01000158G0060
PH01001650G0130 PH01005471G0080 PH01001072G0280 PH01000852G0680 PH01000523G0450 PH01000053G0400 PH01003389G0190 PH01000496G0400 PH01001179G0110 PH01001683G0150 PH01002971G0170 PH01004681G0060 PH01000447G0830 PH01001995G0150 PH01000478G1050 PH01003118G0090 PH01005670G0050 PH01000527G0610 PH01000855G0300 PH01000343G0430 PH01004709G0060 PH01000201G0400 PH01000109G0470 PH01002728G0290 PH01002339G0010
PH01000622G0510 PH01001239G0580 PH01000045G1430 PH01000026G0680 PH01003332G0200 PH01000903G0510 PH01002809G0210 PH01000286G0100 PH01002002G0220 PH01000252G0080 PH01253026G0010 PH01000227G0250 PH01000908G0350 PH01002061G0340 PH01002635G0220 PH01000037G2010 PH01000939G0360 PH01000336G0030 PH01004197G0100 PH01000069G0620 PH01000157G1260 PH01002623G0180 PH01000076G0560 PH01000118G1310 PH01000122G1350
PH01000339G0720 PH01003798G0070 PH01000609G0750 PH01000129G1420 PH01000489G0260 PH01000445G0610 PH01001351G0140 PH01000990G0520 PH01000182G0560 PH01001366G0400 PH01003580G0100 PH01000113G0190 PH01000433G0830 PH01000135G0090 PH01001881G0390 PH01000130G1160 PH01000383G0570 PH01002597G0200 PH01004829G0010 PH01001350G0010 PH01000081G0800 PH01000057G1950 PH01000835G0510 PH01000083G1190 PH01006378G0040
PH01003485G0050 PH01000635G0540 PH01000231G1010 PH01011138G0010 PH01004038G0030 PH01001382G0060 PH01000411G0430 PH01002043G0150 PH01004739G0040 PH01001036G0570 PH01000071G0330 PH01000496G0830 PH01000403G0250 PH01001688G0050 PH01003418G0070 PH01003942G0020 PH01000606G0390 PH01000875G0210 PH01002448G0020 PH01002927G0060 PH01000255G0410 PH01001852G0110 PH01001052G0090 PH01001873G0030 PH01004430G0040
PH01006526G0030 PH01000794G0680 PH01000459G0550 PH01000468G0560 PH01003662G0240 PH01000891G0210 PH01001523G0600 PH01000458G0440 PH01000401G0630 PH01000408G0610 PH01000699G0200 PH01000560G0860 PH01001546G0320 PH01002182G0200 PH01003139G0080 PH01003084G0110 PH01001373G0170 PH01003243G0100 PH01003388G0050 PH01000690G0750 PH01000678G0660 PH01000696G0600 PH01002921G0110 PH01001224G0510 PH01003517G0160
PH01002892G0260 PH01002809G0270 PH01003137G0020 PH01000293G0540 PH01000038G2100 PH01000566G0340 PH01001910G0200 PH01003528G0050 PH01004858G0040 PH01000227G0540 PH01000678G0460 PH01000081G1390 PH01000924G0710 PH01002019G0160 PH01000437G0170 PH01000094G0910 PH01003743G0020 PH01001817G0120 PH01002694G0160 PH01000484G0080 PH01001348G0340 PH01000493G0880 PH01000205G0600 PH01000620G0300 PH01000073G1050

Regulon: PH01000759G0450 targets
